MapMan bin: Lipid metabolism > lipid trafficking
Species: Ananas comosus
Database: MapMan bin assignment (PLAZA 5.0)
Identifier: 5.8
Parent bin: Lipid metabolism
Child terms with annotated genes: Lipid metabolism > lipid trafficking > endoplasmic reticulum-plasma membrane lipid transfer (6); Lipid metabolism > lipid trafficking > endoplasmic reticulum-plastid lipid transfer (31); Lipid metabolism > lipid trafficking > fatty acid export protein (FAX) (4); Lipid metabolism > lipid trafficking > peroxisomal fatty acid transporter (PXA1) (1); Lipid metabolism > lipid trafficking > fatty acid transporter (ABCA) (2)

Lipid metabolism > lipid trafficking > endoplasmic reticulum-plasma membrane lipid transfer (6):
- Aco013102
- Aco021618
- LOC109712480 (synaptotagmin-2-like)
- LOC109715614 (synaptotagmin-2-like)
- LOC109715844 (synaptotagmin-3-like)
- LOC109724273 (oxysterol-binding protein-related protein 3A-like)

Lipid metabolism > lipid trafficking > endoplasmic reticulum-plastid lipid transfer (31):
LOC109707618, Aco017018, LOC109723084, Aco030990, Aco018622, Aco005098, Aco012364, Aco017184, LOC109709534, Aco014553, LOC109710150, Aco009922, Aco028350, LOC109708982, LOC109711045, Aco001682, Aco027000, LOC109710064, Aco006773, Aco011894, Aco013022, LOC109725147, Aco021185, Aco022213, Aco018675,
LOC109718308, Aco028187, LOC109713341, Aco010936, LOC109718345, Aco030334

Lipid metabolism > lipid trafficking > fatty acid export protein (FAX) (4):
Aco010484, Aco003112, LOC109723174, LOC109728281

Lipid metabolism > lipid trafficking > peroxisomal fatty acid transporter (PXA1) (1):
Aco023353

Lipid metabolism > lipid trafficking > fatty acid transporter (ABCA) (2):
- Aco006844
- Aco028137
